Pathway: Selenocompound metabolism - Phodopus roborovskii (desert hamster)
KEGG pathway prob00450
Organism: Phodopus roborovskii (desert hamster) (Eukaryotes > Animals > Mammals > Rodents)
Derived from the reference map by orthology, which does not show that the pathway is active here.
Class: Metabolism > Metabolism of other amino acids

[Reactions]
  L-Selenocysteine => L-Alanine + Hydrogen selenide. L-Selenocysteine + Reduced acceptor <=> Hydrogen selenide + L-Alanine + Acceptor (R03599, EC 4.4.1.16). Catalysed by selenocysteine lyase: Scly (127226590).
  Hydrogen selenide => Selenophosphoric acid. ATP + Hydrogen selenide + H2O <=> AMP + Selenophosphoric acid + Orthophosphate (R03595, EC 2.7.9.3). Catalysed by selenide, water dikinase: Sephs2 (127228382), Sephs1 (127237470).
  O-Phosphoseryl-tRNA(Sec) + Selenophosphoric acid => L-Selenocysteinyl-tRNA(Sec). O-Phosphoseryl-tRNA(Sec) + Selenophosphoric acid + H2O <=> L-Selenocysteinyl-tRNA(Sec) + 2 Orthophosphate (R08224, EC 2.9.1.2). Catalysed by O-phospho-L-seryl-tRNASec:L-selenocysteinyl-tRNA synthase: Sepsecs (127213619).
  Dimethyl selenide <=> Trimethylselenonium. S-Adenosyl-L-methionine + Dimethyl selenide <=> S-Adenosyl-L-homocysteine + Trimethylselenonium (R09370, EC 2.1.1.96). Catalysed by methyltransferase: Inmt (127235715).
  Selenate => Adenylyl selenate. ATP + Selenate <=> Diphosphate + Adenylyl selenate (R04929, EC 2.7.7.4). Catalysed by 3'-phosphoadenosine 5'-phosphosulfate synthase: Papss1 (127223024), Papss2 (127233252).
  Se-Methyl-L-selenocysteine => Methaneselenol. Se-Methyl-L-selenocysteine + H2O <=> Pyruvate + Ammonia + Methaneselenol (R09366, EC 4.4.1.1, 4.4.1.13). Catalysed by kynurenine---oxoglutarate transaminase / cysteine-S-conjugate beta-lyase / glutamine---phenylpyruvate transaminase: Kyat1 (127222713), Kyat3 (127229573); cystathionine gamma-lyase: Cth (127230415).
  Se-Methyl-L-selenocysteine => Methylselenopyruvate. Se-Methyl-L-selenocysteine + 4-Methylthio-2-oxobutanoic acid <=> Methylselenopyruvate + L-Methionine (R09373, EC 2.6.1.-). Catalysed by kynurenine---oxoglutarate transaminase / cysteine-S-conjugate beta-lyase / glutamine---phenylpyruvate transaminase: Kyat1, Kyat3.
  L-Selenocystathionine => Selenohomocysteine. L-Selenocystathionine + H2O <=> Selenohomocysteine + Ammonia + Pyruvate (R04941, EC 4.4.1.13). Catalysed by kynurenine---oxoglutarate transaminase / cysteine-S-conjugate beta-lyase / glutamine---phenylpyruvate transaminase: Kyat1, Kyat3.
  Selenohomocysteine => L-Selenomethionine. Selenohomocysteine + 5-Methyltetrahydropteroyltri-L-glutamate <=> L-Selenomethionine + Tetrahydropteroyltri-L-glutamate (R09365, EC 2.1.1.13). Catalysed by 5-methyltetrahydrofolate--homocysteine methyltransferase: Mtr (127229777).
  L-Selenomethionine => Methaneselenol. L-Selenomethionine + H2O <=> Methaneselenol + Ammonia + 2-Oxobutanoate (R04770, EC 4.4.1.1). Catalysed by cystathionine gamma-lyase: Cth.
  L-Selenomethionine => Selenomethionyl-tRNA(Met). ATP + L-Selenomethionine + tRNA(Met) <=> AMP + Diphosphate + Selenomethionyl-tRNA(Met) (R04773, EC 6.1.1.10). Catalysed by methionyl-tRNA synthetase: Mars1 (127215667), Mars2 (127226309).
  Selenite => Hydrogen selenide. Hydrogen selenide + 3 NADP+ + 3 H2O <=> Selenite + 3 NADPH + 5 H+ (R03596, EC 1.8.1.9). Catalysed by thioredoxin reductase (NADPH): Txnrd2 (127226898), Txnrd3 (127235966), Txnrd1 (127237813).
  L-Seryl-tRNA(Sec) => O-Phosphoseryl-tRNA(Sec). L-Seryl-tRNA(Sec) + ATP <=> O-Phosphoseryl-tRNA(Sec) + ADP (R08223, EC 2.7.1.164). Catalysed by O-phosphoseryl-tRNA(Sec) kinase: Pstk (127228446).
  Methylselenic acid => Methaneselenol. 2 NADPH + 2 H+ + Methylselenic acid <=> 2 NADP+ + 2 H2O + Methaneselenol (R09372, EC 1.8.1.9). Catalysed by thioredoxin reductase (NADPH): Txnrd2, Txnrd3, Txnrd1.
